A KEGG organism pathway
Organism: Streptomyces alboflavus (Prokaryotes > Bacteria > Actinomycetota > Streptomyces)
The steps and any description are KEGG's general ones. This genome's genes are matched to them by orthology.

Interactions and regulation (reference wiring, genes placed by orthology):
Key: -> activation, -| inhibition, => induced expression, =| repressed expression, --- binding, -+- dissociation, ..> indirect effect, -/- lost interaction, ... state change.
Orthophosphate is linked to the complex of pstB + pstA + pstC + pstS/SMD44_04649 [pstS] (relation type not given)
Teichoic acid is linked to the complex of SMD44_03323 [tagH]/SMD44_07313 [tagH] + SMD44_03322 [tagG]/SMD44_07312 [tagG] (relation type not given)
Alkanesulfonate is linked to the complex of SMD44_06728 [ssuB]/SMD44_08241 [ssuB] + ssuC/SMD44_06727 [ssuC] + SMD44_06729 [ssuA] (relation type not given)
Oleandomycin is linked to the complex of SMD44_02475 [oleC4] + SMD44_02476 [oleC5] (relation type not given)
Spermidine/Putrescine is linked to the complex of potA + potB + potC + potD (relation type not given)
Thiamine is linked to the complex of thiQ + thiP + thiB (relation type not given)
Molybdate is linked to the complex of modB + modA (relation type not given)
L-Glutamate is linked to the complex of gluA + gluD + gluC + gluB (relation type not given)
2-Aminoethylphosphonate is linked to the complex of phnV + phnT + phnS + phnU (relation type not given)
Maltose/Maltodextrin is linked to msmX (relation type not given)
Betaine/Choline/L-Proline is linked to the complex of proV + proW + proW/proX (relation type not given)
Betaine/Choline/L-Proline is linked to the complex of opuA + opuBD + opuC (relation type not given)
Galactose oligosaccharide/Cyclomaltodextrin/Maltodextrin is linked to the complex of msmX + ganQ + ganP + cycB (relation type not given)
L-Valine/L-Leucine/L-Isoleucine is linked to the complex of livF + livG + livM + livH + livK/SMD44_03728 [livK] (relation type not given)
Melibiose/Raffinose/Isomaltotriose is linked to msmX (relation type not given)
Mannitol/D-Sorbitol is linked to the complex of msmX + smoG + smoF + smoE (relation type not given)
D-Methionine is linked to the complex of metN + metI + metQ (relation type not given)
Sucrose/Maltose/alpha,alpha-Trehalose is linked to the complex of aglE + msmX + aglG + aglF (relation type not given)
Aldotetraouronic acid is linked to the complex of lplC + lplB + SMD44_02462 [lplA] (relation type not given)
Oligopeptide is linked to the complex of oppF + oppD + oppC + oppB + oppA (relation type not given)
N-Acetyl-D-glucosamine is linked to the complex of SMD44_06614 [ngcG] + SMD44_06613 [ngcF] + SMD44_06612 [ngcE] (relation type not given)
Cellobiose is linked to the complex of msmX + cebG + cebF + cebE (relation type not given)
Chitobiose is linked to the complex of SMD44_07663 [chiG] + SMD44_07662 [chiF] + SMD44_07661 [chiE] (relation type not given)
alpha-1,5-L-Arabinobiose/alpha-1,5-L-Arabinotriose/alpha-1,5-L-Arabinotetraose is linked to msmX (relation type not given)
Chitobiose is linked to the complex of dasC + dasB + dasA + msmX (relation type not given)
Coelichelin/Fe-enterobactin is linked to the complex of SMD44_01913 [desE] group (SMD44_01913 [desE], SMD44_01914 [desE], SMD44_03079 [desE], SMD44_00314 [fagD], SMD44_02529 [fagD], SMD44_03826 [fagD], SMD44_08007 [fagD]) + SMD44_00313 [fepD] group (SMD44_00313 [fepD], SMD44_01912 [fepD], SMD44_03823 [fepD], SMD44_08628 [fepD]) + SMD44_00310 [fepC] group (SMD44_00310 [fepC], SMD44_01910 [fepC], SMD44_03825 [fepC], SMD44_08006 [fepC]) + SMD44_00312 [fepG] group (SMD44_00312 [fepG], SMD44_01911 [fepG], SMD44_03824 [fepG], SMD44_08004 [fepG]) (relation type not given)
Fe(III)hydroxamate is linked to the complex of SMD44_08022 [fhuD]/SMD44_08023 [fhuD] + SMD44_08021 [fhuC] (relation type not given)
D-Glucose/D-Mannose is linked to msmX (relation type not given)
Adenosine/Inosine/Uridine is linked to the complex of bmpA/SMD44_05483 [bmpA] + SMD44_05486 [nupC] + SMD44_05484 [nupA] + SMD44_05485 [nupB] (relation type not given)
Zinc cation is linked to the complex of znuC + znuB + znuA (relation type not given)
D-Xylose is linked to the complex of xylG + xylH + xylF (relation type not given)
AI-2/D-Ribose/D-Xylose is linked to the complex of rbsA + rbsC/SMD44_00675 [rbsC] + rbsB (relation type not given)
D-Galactofuranose is linked to the complex of rbsB + rbsA + rbsC (relation type not given)
Cobalt ion is linked to the complex of cbiQ + cbiM + cbiO (relation type not given)
Nickel is linked to the complex of cbiQ + cbiM + cbiO (relation type not given)
Biotin is linked to bioY (relation type not given)
Biotin is linked to the complex of ecfT + bioY (relation type not given)

Genes:
SMD44_06729: sulfate ABC transporter substrate-binding protein [K15553]
SMD44_06727: sulfate ABC transporter permease [K15554]
ssuC (SMD44_08243): ABC transporter permease [K15554]
SMD44_06728: sulfate ABC transporter ATP-binding protein [K15555; EC 7.6.2.14]
SMD44_08241: hypothetical protein [K15555; EC 7.6.2.14]
modA (SMD44_02682): ABC transporter substrate-binding protein [K02020]
modB (SMD44_02681): ABC transporter ATPase [K02017, K02018; EC 7.3.2.5]
thiB (SMD44_06261): ABC transporter substrate-binding protein [K02064]
thiP (SMD44_06262): iron ABC transporter permease [K02063]
thiQ (SMD44_06263): iron ABC transporter ATP-binding protein [K02062; EC 7.6.2.15]
potD (SMD44_06275): polyamine ABC transporter substrate-binding protein [K11069]
potD (SMD44_06287): ABC transporter substrate-binding protein [K11069]
potC (SMD44_06290): ABC transporter permease [K11070]
potB (SMD44_06289): ABC transporter permease [K11071]
potA (SMD44_06288): spermidine/putrescine ABC transporter ATP-binding protein [K11072; EC 7.6.2.11]
phnS (SMD44_03160): 2-aminoethylphosphonate ABC transporter substrate-binding protein [K11081]
phnV (SMD44_03161): ABC transporter permease [K11082]
phnU (SMD44_03162): phosphonate ABC transporter permease [K11083]
phnT (SMD44_03163): phosphonate ABC transporter ATP-binding protein [K11084]
proW (SMD44_01674): glycine/betaine ABC transporter permease [K02001, K02002]
proX (SMD44_05364): glycine/betaine ABC transporter substrate-binding protein [K02002]
proW (SMD44_05363): glycine/betaine ABC transporter permease [K02001]
proV (SMD44_01675): putative Glycine betaine transport ATP-binding protein OpuAA [K02000; EC 7.6.2.9]
proV (SMD44_05362): glycine/betaine ABC transporter ATP-binding protein [K02000; EC 7.6.2.9]
opuC (SMD44_03241): glycine/betaine ABC transporter substrate-binding protein [K05845]
opuC (SMD44_04865): amino acid ABC transporter substrate-binding protein [K05845]
opuC (SMD44_07913): ABC transporter substrate-binding protein [K05845]
opuBD (SMD44_03238): ABC transporter permease [K05846]
opuBD (SMD44_03240): permease [K05846]
opuBD (SMD44_04863): ABC transporter permease [K05846]
opuBD (SMD44_04864): ABC transporter permease [K05846]
opuBD (SMD44_07911): ABC transporter permease [K05846]
opuBD (SMD44_07912): ABC transporter permease [K05846]
opuA (SMD44_03239): polyamine ABC transporter ATP-binding protein [K05847; EC 7.6.2.9]
opuA (SMD44_04862): ABC transporter ATP-binding protein [K05847; EC 7.6.2.9]
msmX (SMD44_03892): sugar ABC transporter ATP-binding protein [K10112; EC 7.5.2.-]
cycB (SMD44_01126): sugar ABC transporter substrate-binding protein [K15770]
ganP (SMD44_01125): ABC transporter permease [K15771]
ganQ (SMD44_01124): ABC transporter permease [K15772]
smoE (SMD44_02043): sugar ABC transporter substrate-binding protein [K10227]
smoF (SMD44_02044): sugar ABC transporter permease [K10228]
smoG (SMD44_02045): mannitol ABC transporter permease [K10229]
aglE (SMD44_03304): sugar ABC transporter substrate-binding protein [K10232]
aglE (SMD44_03622): putative Alpha-glucosides-binding periplasmic protein AglE [K10232]
aglF (SMD44_03305): ABC transporter permease [K10233]
aglG (SMD44_03306): sugar ABC transporter permease [K10234]
SMD44_02462: sugar ABC transporter substrate-binding protein [K17318]
lplB (SMD44_02460): sugar ABC transporter ATPase [K17319]
lplC (SMD44_02461): ABC transporter permease [K17320]
SMD44_06612: sugar ABC transporter substrate-binding protein [K10200]
SMD44_06613: ABC transporter permease [K10201]
SMD44_06614: sugar ABC transporter permease [K10202]
cebE (SMD44_03095): sugar-binding protein [K10240]
cebF (SMD44_03096): ABC transporter permease [K10241]
cebG (SMD44_03097): putative Lactose transport system permease protein LacG [K10242]
dasA (SMD44_02223): sugar ABC transporter substrate-binding protein [K17329]
dasA (SMD44_05811): sugar transporter [K17329]
dasA (SMD44_07733): sugar transporter [K17329]
dasB (SMD44_02222): sugar ABC transporter permease [K17330]
dasB (SMD44_05812): sugar ABC transporter permease [K17330]
dasC (SMD44_02221): sugar ABC transporter permease [K17331]
dasC (SMD44_05813): sugar ABC transporter permease [K17331]
SMD44_07661: ABC transporter substrate-binding protein [K17244]
SMD44_07662: ABC transporter permease [K17245]
SMD44_07663: ABC transporter permease [K17246]
SMD44_08478: sugar ABC transporter substrate-binding protein [K10546]
SMD44_08476: sugar ABC transporter permease [K10547]
SMD44_08477: ABC transporter ATP-binding protein [K10548; EC 7.5.2.-]
bmpA (SMD44_05482): ABC transporter substrate-binding protein [K07335]
SMD44_05483: ABC transporter substrate-binding protein [K07335]
SMD44_05485: sugar ABC transporter permease [K23535]
SMD44_05486: ABC transporter permease [K23536]
SMD44_05484: heme ABC transporter ATP-binding protein [K23537]
rbsB (SMD44_00335): ABC transporter substrate-binding protein [K10439]
rbsB (SMD44_00674): ABC transporter substrate-binding protein [K10439]
rbsB (SMD44_03040): transporter [K10439]
rbsB (SMD44_07132): sugar ABC transporter substrate-binding protein [K10439]
rbsB (SMD44_07671): ABC transporter substrate-binding protein [K10439]
SMD44_00675: hypothetical protein [K10440]
rbsC (SMD44_00676): ABC transporter permease [K10440]
rbsC (SMD44_07131): ABC transporter [K10440]
rbsA (SMD44_00677): sugar ABC transporter ATPase [K10441; EC 7.5.2.7]
rbsA (SMD44_03039): sugar ABC transporter ATPase [K10441; EC 7.5.2.7]
rbsA (SMD44_07130): sugar ABC transporter ATPase [K10441; EC 7.5.2.7]
rbsD (SMD44_03042): ribose ABC transporter [K06726; EC 5.4.99.62]
rbsB (SMD44_07642): LacI family transcriptional regulator [K23508]
rbsC (SMD44_07639): ATPase [K23509]
rbsC (SMD44_07640): ATPase [K23509]
rbsA (SMD44_07641): sugar ABC transporter ATP-binding protein [K10820; EC 7.5.2.9]
xylF (SMD44_06616): ABC transporter substrate-binding protein [K10543]
xylH (SMD44_06618): ABC transporter permease [K10544]
xylG (SMD44_06617): sugar ABC transporter ATP-binding protein [K10545; EC 7.5.2.10]
pstS (SMD44_03973): phosphate-binding protein [K02040]
SMD44_04649: phosphate ABC transporter substrate-binding protein [K02040]
pstC (SMD44_03974): phosphate ABC transporter permease [K02037]
pstA (SMD44_03975): phosphate ABC transporter permease [K02038]
pstB (SMD44_03976): phosphate ABC transporter ATP-binding protein [K02036; EC 7.3.2.1]
gluB (SMD44_06400): ABC transporter substrate-binding protein [K10005]
gluB (SMD44_06958): ABC transporter substrate-binding protein [K10005]
gluC (SMD44_06399): amino acid ABC transporter permease [K10006]
gluC (SMD44_06959): amino acid ABC transporter permease [K10006]
gluD (SMD44_06398): amino acid ABC transporter permease [K10007]
gluD (SMD44_06960): amino acid ABC transporter permease [K10007]
gluA (SMD44_06401): putative Glutamate transport ATP-binding protein GluA [K10008; EC 7.4.2.1]
gluA (SMD44_06957): putative Glutamate transport ATP-binding protein GluA [K10008; EC 7.4.2.1]
livK (SMD44_02186): putative Leucine-, isoleucine-, valine-, threonine-, and alanine-binding protein [K01999]
SMD44_03728: hypothetical protein [K01999]
livH (SMD44_02187): ABC transporter permease [K01997]
livM (SMD44_02188): branched-chain amino acid ABC transporter permease [K01998]
livG (SMD44_02189): branched-chain amino acid ABC transporter ATP-binding protein [K01995]
livF (SMD44_01875): ABC transporter [K01996]
livF (SMD44_02190): amino acid ABC transporter ATPase [K01996]
metQ (SMD44_01606): metal ABC transporter substrate-binding protein [K02073]
metQ (SMD44_01607): metal ABC transporter substrate-binding protein [K02073]
metI (SMD44_01608): ABC transporter permease [K02072]
metN (SMD44_01609): methionine ABC transporter ATP-binding protein [K02071]
oppA (SMD44_05672): peptide ABC transporter substrate-binding protein [K15580]
oppA (SMD44_05678): peptide ABC transporter substrate-binding protein [K15580]
oppB (SMD44_05673): ABC transporter permease [K15581]
oppB (SMD44_05679): ABC transporter permease [K15581]
oppC (SMD44_05674): peptide ABC transporter permease [K15582]
oppC (SMD44_05680): peptide ABC transporter permease [K15582]
oppD (SMD44_05675): methionine ABC transporter ATP-binding protein [K15583]
oppD (SMD44_05681): methionine ABC transporter ATP-binding protein [K15583]
oppF (SMD44_05676): peptide ABC transporter ATP-binding protein [K10823]
oppF (SMD44_05682): peptide ABC transporter ATP-binding protein [K10823]
SMD44_01913: ABC transporter substrate-binding protein [K25287]
SMD44_01914: ABC transporter substrate-binding protein [K25287]
SMD44_03079: ABC transporter substrate-binding protein [K25287]
SMD44_00314: ABC transporter substrate-binding protein [K25286]
SMD44_02529: ABC transporter substrate-binding protein [K25286]
SMD44_03826: iron-siderophore ABC transporter substrate-binding protein [K25286]
SMD44_08007: iron siderophore-binding protein [K25286]
SMD44_00313: ABC transporter permease [K23186]
SMD44_01912: iron ABC transporter permease [K23186]
SMD44_03823: iron ABC transporter permease [K23186]
SMD44_08628: iron ABC transporter permease [K23186]
SMD44_00312: iron ABC transporter permease [K23187]
SMD44_01911: membrane protein [K23187]
SMD44_03824: iron ABC transporter [K23187]
SMD44_08004: iron ABC transporter [K23187]
SMD44_00310: iron-dicitrate transporter ATP-binding subunit [K23188; EC 7.2.2.17, 7.2.2.-]
SMD44_01910: ABC transporter [K23188; EC 7.2.2.17, 7.2.2.-]
SMD44_03825: ABC transporter [K23188; EC 7.2.2.17, 7.2.2.-]
SMD44_08006: ABC transporter [K23188; EC 7.2.2.17, 7.2.2.-]
SMD44_08022: ABC transporter substrate-binding protein [K23227]
SMD44_08023: ABC transporter substrate-binding protein [K23227]
SMD44_08021: iron-dicitrate transporter ATP-binding subunit [K10829; EC 7.2.2.16]
znuA (SMD44_02785): ABC transporter substrate-binding protein [K09815]
znuA (SMD44_06564): ABC transporter substrate-binding protein [K09815]
znuB (SMD44_02787): ABC transporter [K09816]
znuB (SMD44_06565): ABC transporter [K09816]
znuC (SMD44_02786): ABC transporter [K09817; EC 7.2.2.20]
znuC (SMD44_06566): ABC transporter [K09817; EC 7.2.2.20]
cbiM (SMD44_03531): cobalt ABC transporter permease [K02007]
cbiQ (SMD44_03529): cobalt ABC transporter permease [K02008]
cbiO (SMD44_03528): cobalt ABC transporter ATP-binding protein [K02006]
bioY (SMD44_02928): biotin biosynthesis protein BioY [K03523]
ecfT (SMD44_02568): cobalt ABC transporter permease [K16785]
SMD44_03322: ABC transporter [K09692]
SMD44_07312: ABC transporter [K09692]
SMD44_03323: teichoic acid ABC transporter ATP-binding protein [K09693; EC 7.5.2.4]
SMD44_07313: teichoic acid ABC transporter ATP-binding protein [K09693; EC 7.5.2.4]
SMD44_02476: ABC transporter [K18233]
SMD44_02475: ABC transporter [K18232]
ftsX (SMD44_03294): cell division protein FtsX [K09811]
ftsE (SMD44_03295): putative Cell division ATP-binding protein FtsE [K09812]
SMD44_02739: multidrug ABC transporter ATPase [K18887]
SMD44_02740: multidrug ABC transporter ATP-binding protein [K18888]
SMD44_07983: hypothetical protein [K16012]
cydD (SMD44_07984): ABC transporter ATPase [K16013]
SMD44_04264: hypothetical protein [K16014]
SMD44_03963: tylosin resistance protein TlrC [K18230]
SMD44_06440: ABC transporter ATP-binding protein [K18230]
SMD44_08868: ABC transporter ATP-binding protein [K18230]

This pathway is ABC transporters - Streptomyces alboflavus.
KEGG pathway salf02010
Class: Environmental Information Processing > Membrane transport
